Pathway: Amino sugar and nucleotide sugar metabolism - Hirundo rustica (Barn swallow)
KEGG pathway hrt00520
Organism: Hirundo rustica (Barn swallow) (Eukaryotes > Animals > Birds > Passeriformes)
Projected from a reference pathway through KEGG orthologs, so not all of it need apply to this organism.
Class: Metabolism > Carbohydrate metabolism

[UDP-GlcNAc biosynthesis, eukaryotes, Fru-6P => UDP-GlcNAc (module M00892, complete in this genome)]
1. D-Fructose 6-phosphate => D-Glucosamine 6-phosphate. L-Glutamine + D-Fructose 6-phosphate <=> L-Glutamate + D-Glucosamine 6-phosphate (R00768, EC 2.6.1.16). Catalysed by glutamine---fructose-6-phosphate transaminase (isomerizing): GFPT1 (120764100), GFPT2 (120759338).
2. D-Glucosamine 6-phosphate => N-Acetyl-D-glucosamine 6-phosphate. Acetyl-CoA + D-Glucosamine 6-phosphate <=> CoA + N-Acetyl-D-glucosamine 6-phosphate (R02058, EC 2.3.1.4). Catalysed by glucosamine-phosphate N-acetyltransferase: GNPNAT1 (120754658).
3. N-Acetyl-D-glucosamine 6-phosphate <=> N-Acetyl-alpha-D-glucosamine 1-phosphate (R08193, EC 5.4.2.3). Catalysed by phosphoacetylglucosamine mutase: PGM3 (120751133).
4. N-Acetyl-alpha-D-glucosamine 1-phosphate => UDP-N-acetyl-alpha-D-glucosamine. UTP + N-Acetyl-alpha-D-glucosamine 1-phosphate <=> Diphosphate + UDP-N-acetyl-alpha-D-glucosamine (R00416, EC 2.7.7.23). Catalysed by UDP-N-acetylglucosamine/UDP-N-acetylgalactosamine diphosphorylase: UAP1L1 (120761711), UAP1 (120756793).

[UDP-Glc biosynthesis, Glc => UDP-Glc (module M00549, complete in this genome)]
1. alpha-D-Glucose => alpha-D-Glucose 6-phosphate. ATP + alpha-D-Glucose <=> ADP + alpha-D-Glucose 6-phosphate (R01786, EC 2.7.1.1, 2.7.1.2). Catalysed by hexokinase: 120764097, HK3 (120759247), 120755927, HK1 (120756173); glucokinase: GCK (120764125).
2. alpha-D-Glucose 6-phosphate <=> D-Glucose 1-phosphate. D-Glucose 1-phosphate <=> alpha-D-Glucose 6-phosphate (R00959, EC 5.4.2.2). Catalysed by phosphoglucomutase: PGM1 (120756770); phosphoglucomutase / phosphopentomutase: PGM2 (120753419).
3. D-Glucose 1-phosphate <=> UDP-glucose. UTP + D-Glucose 1-phosphate <=> Diphosphate + UDP-glucose (R00289, EC 2.7.7.9). Catalysed by UTP--glucose-1-phosphate uridylyltransferase: UGP2 (120750169).

[GDP-Man biosynthesis, Man => GDP-Man (module M01015, complete in this genome)]
1. D-Mannose => D-Mannose 6-phosphate. ATP + D-Mannose <=> ADP + D-Mannose 6-phosphate (R01326, EC 2.7.1.1). Catalysed by hexokinase: 120764097, HK3, 120755927, HK1.
2. D-Mannose 6-phosphate <=> D-Mannose 1-phosphate (R01818, EC 5.4.2.8). Catalysed by phosphomannomutase: PMM1 (120751899), PMM2 (120759843).
3. D-Mannose 1-phosphate <=> GDP-mannose. GTP + D-Mannose 1-phosphate <=> Diphosphate + GDP-mannose (R00885, EC 2.7.7.13). Catalysed by mannose-1-phosphate guanylyltransferase: GMPPB (120758339), GMPPA (120755446).

[UDP-Gal biosynthesis, Gal => UDP-Gal (module M00554, complete in this genome)]
1. alpha-D-Galactose => alpha-D-Galactose 1-phosphate. ATP + alpha-D-Galactose <=> ADP + alpha-D-Galactose 1-phosphate (R01092, EC 2.7.1.6). Catalysed by galactokinase: GALK1 (120760929).
2. alpha-D-Galactose 1-phosphate <=> UDP-alpha-D-galactose. UDP-glucose + alpha-D-Galactose 1-phosphate <=> D-Glucose 1-phosphate + UDP-alpha-D-galactose (R00955, EC 2.7.7.12). Catalysed by UDPglucose--hexose-1-phosphate uridylyltransferase: GALT (120765307).

[GDP-L-Fuc biosynthesis, L-Fuc => GDP-L-Fuc (module M01001, complete in this genome)]
1. L-Fucose => L-Fucose 1-phosphate. ATP + L-Fucose <=> ADP + L-Fucose 1-phosphate (R03161, EC 2.7.1.52). Catalysed by fucokinase: FCSK (120757970).
2. L-Fucose 1-phosphate <=> GDP-L-fucose. GTP + L-Fucose 1-phosphate <=> Diphosphate + GDP-L-fucose (R01951, EC 2.7.7.30). Catalysed by fucose-1-phosphate guanylyltransferase: FPGT (120756525).

[UDP-Xyl/L-Ara biosynthesis, UDP-Glc => UDP-Xyl => UDP-L-Ala (module M00997, partly present)]
1. UDP-glucose => UDP-glucuronate. UDP-glucose + H2O + 2 NAD+ <=> UDP-glucuronate + 2 NADH + 2 H+ (R00286, EC 1.1.1.22). Catalysed by UDPglucose 6-dehydrogenase: UGDH (120753392).
2. UDP-glucuronate => UDP-D-xylose. UDP-glucuronate <=> UDP-D-xylose + CO2 (R01384, EC 4.1.1.35). Catalysed by UDP-glucuronate decarboxylase: UXS1 (120749196).
3. UDP-D-xylose <=> UDP-L-arabinose. Reaction R01473. No gene is listed for this step.

[Further reactions]
  N-Acetyl-alpha-D-galactosamine 1-phosphate <=> UDP-N-acetyl-D-galactosamine. UTP + N-Acetyl-alpha-D-galactosamine 1-phosphate <=> Diphosphate + UDP-N-acetyl-D-galactosamine (R10183, EC 2.7.7.83). Catalysed by UDP-N-acetylglucosamine/UDP-N-acetylgalactosamine diphosphorylase: UAP1L1, UAP1.
  D-Fructose 6-phosphate <=> D-Mannose 6-phosphate. D-Mannose 6-phosphate <=> D-Fructose 6-phosphate (R00772, EC 5.3.1.8). Catalysed by mannose-6-phosphate isomerase: MPI (120758565).
  UDP-glucose <=> UDP-alpha-D-galactose (R00291, EC 5.1.3.2). Catalysed by UDP-glucose 4-epimerase: GALE (120763176).
  D-Glucosamine 6-phosphate => D-Fructose 6-phosphate. D-Glucosamine 6-phosphate + H2O <=> D-Fructose 6-phosphate + Ammonia (R00765, EC 3.5.99.6). Catalysed by glucosamine-6-phosphate deaminase: GNPDA1 (120759171), GNPDA2 (120753222).
  Chitin => N-Acetyl-D-glucosamine. Chitin + H2O <=> N-Acetyl-D-glucosamine + Chitin (R01206, EC 3.2.1.14). Catalysed by chitinase: 120762913, 120762914.
  N-Acetyl-D-glucosamine <=> N-Acetyl-D-mannosamine (R01207, EC 5.1.3.8). Catalysed by N-acylglucosamine 2-epimerase: RENBP (120748055).
  N-Acetyl-D-mannosamine => N-Acetyl-D-mannosamine 6-phosphate. ATP + N-Acetyl-D-mannosamine <=> ADP + N-Acetyl-D-mannosamine 6-phosphate (R02705, EC 2.7.1.60). Catalysed by bifunctional UDP-N-acetylglucosamine 2-epimerase / N-acetylmannosamine kinase: GNE (120765922).
  N-Acetyl-D-glucosamine 6-phosphate => D-Glucosamine 6-phosphate. N-Acetyl-D-glucosamine 6-phosphate + H2O <=> D-Glucosamine 6-phosphate + Acetate (R02059, EC 3.5.1.25). Catalysed by N-acetylglucosamine-6-phosphate deacetylase: AMDHD2 (120759581).
  D-Glucosamine => D-Glucosamine 6-phosphate. ATP + D-Glucosamine <=> ADP + D-Glucosamine 6-phosphate (R01961, EC 2.7.1.1). Catalysed by hexokinase: 120764097, HK3, 120755927, HK1.
  Chitin => Chitobiose. Chitin + H2O <=> Chitobiose + Chitin (R02334, EC 3.2.1.14). Catalysed by chitinase: 120762913, 120762914.
  Chitobiose => N-Acetyl-D-glucosamine. Chitobiose + H2O <=> 2 N-Acetyl-D-glucosamine (R00022, EC 3.2.1.52). Catalysed by hexosaminidase: HEXA (120758938), HEXB (120765975).
  alpha-D-Glucose 6-phosphate <=> beta-D-Fructose 6-phosphate (R02740, EC 5.3.1.9). Catalysed by glucose-6-phosphate isomerase: GPI (120757614).
  alpha-D-Glucose 6-phosphate <=> D-Fructose 6-phosphate (R13199, EC 5.3.1.9). Catalysed by glucose-6-phosphate isomerase: GPI.
  GDP-L-fucose <=> GDP-4-dehydro-6-deoxy-D-mannose. GDP-L-fucose + NADP+ <=> GDP-4-dehydro-6-deoxy-D-mannose + NADPH + H+ (R05692, EC 1.1.1.271). Catalysed by GDP-L-fucose synthase: GFUS (120753111).
  D-Fructose => D-Fructose 6-phosphate. ATP + D-Fructose <=> ADP + D-Fructose 6-phosphate (R00760, EC 2.7.1.1). Catalysed by hexokinase: 120764097, HK3, 120755927, HK1.
  N-Acetyl-D-galactosamine => N-Acetyl-alpha-D-galactosamine 1-phosphate. N-Acetyl-D-galactosamine + ATP <=> N-Acetyl-alpha-D-galactosamine 1-phosphate + ADP (R08967, EC 2.7.1.157). Catalysed by N-acetylgalactosamine kinase: GALK2 (120758895).

[Other genes on the map]
  NANS (120765301): sialic acid synthase [K05304; EC 2.5.1.56, 2.5.1.57, 2.5.1.132]
  NANP (120749974): N-acylneuraminate-9-phosphatase [K01097; EC 3.1.3.29]
  NPL (120756717): N-acetylneuraminate lyase isoform X1 [K01639; EC 4.1.3.3]
  CMAS (120752391): N-acylneuraminate cytidylyltransferase [K21749; EC 2.7.7.43, 2.7.7.92]
  120751880: NADH-cytochrome b5 reductase 3 [K00326; EC 1.6.2.2]
  120753873: NADH-cytochrome b5 reductase 2 [K00326; EC 1.6.2.2]
  120750278: cytochrome b5 reductase 4 isoform X1 [K00326; EC 1.6.2.2]
  CYB5R5 (120756685): NADH-cytochrome b5 reductase-like isoform X1 [K00326; EC 1.6.2.2]
  GMDS (120757730): GDP-mannose 4,6 dehydratase isoform X1 [K01711; EC 4.2.1.47]

[Compounds on the reference map, across all species]
UDP-glucose; D-Glucose; UDP-N-acetyl-alpha-D-glucosamine; UDP-alpha-D-galactose; D-Fructose 6-phosphate; D-Fructose; GDP-mannose; D-Glucose 1-phosphate; CMP-N-acetylneuraminate; N-Acetyl-D-glucosamine; D-Mannose; UDP-glucuronate; D-Xylose; UDP-D-xylose; D-Glucuronate; UDP-N-acetyl-D-galactosamine; D-Arabinose; L-Arabinose; alpha-D-Glucose; N-Acetylneuraminate; D-Mannose 6-phosphate; GDP-L-fucose; D-Glucosamine; D-Galacturonate; D-Glucosamine 6-phosphate; N-Acetyl-D-glucosamine 6-phosphate; GDP-glucose; alpha-D-Galactose 1-phosphate; Chitin; ADP-glucose; CDP-glucose; UDP-D-galacturonate; D-Mannose 1-phosphate; N-Acetyl-D-mannosamine; alpha-D-Glucose 6-phosphate; Pectin; Chitosan; UDP-L-arabinose; GDP-D-mannuronate; alpha-D-Galactose; Ferricytochrome b5; Ferrocytochrome b5; L-Fucose; UDP-N-acetylmuramate; N-Acetyl-D-galactosamine; UDP-N-acetyl-D-mannosamine; CDP-4-dehydro-6-deoxy-D-glucose; GDP-4-dehydro-6-deoxy-D-mannose; UDP-apiose; Chitobiose; CDP-abequose; UDP-L-rhamnose; GDP-L-galactose; 1,4-beta-D-Xylan; Arabinan; N-Acetylmuramate; GDP-6-deoxy-D-talose; L-Fucose 1-phosphate; GDP-6-deoxy-D-mannose; N-Glycoloyl-neuraminate; CDP-3,6-dideoxy-D-glucose; CDP-3,6-dideoxy-D-mannose; CMP-N-glycoloylneuraminate; UDP-alpha-D-galactofuranose; beta-L-Arabinose 1-phosphate; 1-Phospho-alpha-D-galacturonate; UDP-4-dehydro-6-deoxy-D-glucose; N-Acetyl-D-mannosamine 6-phosphate; CDP-4-dehydro-3,6-dideoxy-D-glucose; N-Acetyl-alpha-D-glucosamine 1-phosphate; UDP-N-acetyl-2-amino-2-deoxy-D-glucuronate; UDP-2-acetamido-4-dehydro-2,6-dideoxyglucose; UDP-2-acetamido-4-amino-2,4,6-trideoxy-alpha-D-glucose; UDP-N-acetyl-3-(1-carboxyvinyl)-D-glucosamine; D-Glucuronate 1-phosphate; D-Glucosaminide; alpha-D-Glucosamine 1-phosphate; UDP-N-acetyl-D-mannosaminouronate; N-Acetylneuraminate 9-phosphate; D-Galactosamine 6-phosphate; UDP-6-sulfoquinovose; UDP-N-acetyl-D-galactosaminuronic acid; GDP-L-gulose; UDP-L-Ara4N; UDP-L-Ara4FN; UDP-L-Ara4O; Undecaprenyl phosphate alpha-L-Ara4FN; Undecaprenyl phosphate alpha-L-Ara4N; alpha-D-Arabinopyranose 1-phosphate; N-Acetylmuramic acid 6-phosphate; GDP-D-arabinopyranose; CDP-4-dehydro-3,6-dideoxy-D-glucose epimer; CDP-ascarylose; UDP-4-keto-rhamnose; N-Acetyl-alpha-D-galactosamine 1-phosphate; UDP-L-arabinofuranose; UDP-2,3-diacetamido-2,3-dideoxy-alpha-D-glucuronate; UDP-2,3-diacetamido-2,3-dideoxy-alpha-D-mannuronate; 1,6-Anhydro-N-acetyl-beta-muramate; UDP-2-acetamido-2,6-dideoxy-beta-L-arabino-hexos-4-ulose; UDP-4-amino-4,6-dideoxy-N-acetyl-beta-L-altrosamine; UDP-2,4-bis(acetamido)-2,4,6-trideoxy-beta-L-altropyranose; 2,4-Bis(acetamido)-2,4,6-trideoxy-beta-L-altropyranose; Pseudaminic acid; CMP-pseudaminic acid; UDP-N,N'-diacetylbacillosamine; UDP-2-acetamido-3-amino-2,3-dideoxy-alpha-D-glucuronate; UDP-2-acetamido-2-deoxy-alpha-D-ribo-hex-3-uluronate; N,N'-Diacetyllegionaminate; CMP-N,N'-diacetyllegionaminate; 2,4-Diacetamido-2,4,6-trideoxy-D-mannopyranose; GDP-4-amino-4,6-dideoxy-alpha-D-mannose; GDP-4-acetamido-4,6-dideoxy-alpha-D-mannose; 3-Deoxy-D-glycero-D-galacto-non-2-ulopyranosonate; N-Acetylmuramic acid alpha-1-phosphate; 3-Deoxy-D-glycero-D-galacto-non-2-ulopyranosonate 9-phosphate; CMP-3-deoxy-D-glycero-D-galacto-non-2-ulopyranosonate; alpha-D-Galactosamine 1-phosphate; UDP-N-acetyl-alpha-D-xylosamine

[Modules complete in this genome]
  UDP-Glc biosynthesis, Glc => UDP-Glc (M00549)
  UDP-Gal biosynthesis, Gal => UDP-Gal (M00554)
  UDP-GlcNAc biosynthesis, eukaryotes, Fru-6P => UDP-GlcNAc (M00892)
  GDP-Man biosynthesis, Man => GDP-Man (M01015)
  GDP-L-Fuc biosynthesis, L-Fuc => GDP-L-Fuc (M01001)
  GDP-Man biosynthesis, Fru-6P => GDP-Man (M01000)

[Related pathways]
  Glycolysis / Gluconeogenesis; Pentose and glucuronate interconversions; Fructose and mannose metabolism; Galactose metabolism; Ascorbate and aldarate metabolism; Starch and sucrose metabolism; N-Glycan biosynthesis; Neomycin, kanamycin and gentamicin biosynthesis
